Butanoate metabolism in Ochrobactrum intermedium LMG 3301
Subsystem of AGORA2 Ochrobactrum intermedium LMG 3301, a genome-scale metabolic model of Ochrobactrum intermedium LMG 3301, version 2.01. It holds 8 reactions and 14 genes.
Reactions are grouped by the subsystem they have in other AGORA2 strains.

reaction | equation | compartment | EC | gene rule | PMID
acetoin dehydrogenase complex | (R)-Acetoin + Coenzyme A + Nicotinamide adenine dinucleotide ⇌ Acetaldehyde + Acetyl-CoA + proton + Nicotinamide adenine dinucleotide - reduced | cytoplasm | 2.3.1.190 | g.2725.peg.3123 and unknown gene and (g.2725.peg.3997 or g.2725.peg.3636) and (g.2725.peg.3753 or g.2725.peg.3742) | -
(R)-3-Hydroxybutanoate:NAD+ oxidoreductase | (R)-3-hydroxybutyrate + Nicotinamide adenine dinucleotide ⇌ Acetoacetate + proton + Nicotinamide adenine dinucleotide - reduced | cytoplasm | 1.1.1.30 | g.2725.peg.1035 | -
glutaryl-CoA dehydrogenase | Flavin adenine dinucleotide oxidized + glutaryl-CoA(5-) + proton → crotonoyl-CoA(4-) + Carbon dioxide + Flavin adenine dinucleotide reduced | cytoplasm | 1.3.8.6 | g.2725.peg.671 | -
acyl-CoA dehydrogenase (butanoyl-CoA) | crotonoyl-CoA(4-) + proton + Nicotinamide adenine dinucleotide - reduced ⇌ Butanoyl-CoA + Nicotinamide adenine dinucleotide | cytoplasm | 1.3.8.1 | g.2725.peg.3240 or g.2725.peg.3739 or g.2725.peg.145 | -
acyl-CoA dehydrogenase (butanoyl-CoA) | Butanoyl-CoA + Flavin adenine dinucleotide oxidized → crotonoyl-CoA(4-) + Flavin adenine dinucleotide reduced | cytoplasm | - | g.2725.peg.3982 | -
Hydroxymethylglutaryl-CoA lyase | Hydroxymethylglutaryl-CoA → Acetoacetate + Acetyl-CoA | cytoplasm | 4.1.3.4 | g.2725.peg.3176 | -
acetoacetyl-CoA reductase reversible | Acetoacetyl-CoA + proton + Nicotinamide adenine dinucleotide phosphate - reduced → (S)-3-hydroxybutanoyl-CoA(4-) + Nicotinamide adenine dinucleotide phosphate | cytoplasm | - | g.2725.peg.1342 or g.2725.peg.1342 | -
(S)-3-Hydroxybutanoyl-coa[c] 3-epimerase | (S)-3-hydroxybutanoyl-CoA(4-) ⇌ (R)-3-hydroxybutanoyl-CoA(4-) | cytoplasm | 5.1.2.3 | g.2725.peg.2660 or g.2725.peg.2660 | -